XMP biosynthesis via de novo pathway in Halorubrum tropicale

Class: Purine metabolism. Proteins placed by automatic annotation (unreviewed entries).

Sub-pathway: XMP from IMP
Step 1 of 1: IMP dehydrogenase (EC 1.1.1.205). Genes: guaB (AMR74_11540, A0A0M9APK1)
  IMP + NAD(+) + H2O = XMP + NADH + H(+) [RHEA:11708]
